Pentose and glucuronate interconversion in Loktanella fryxellensis

Class: Carbohydrate metabolism. Proteins placed by automatic annotation (unreviewed entries).

Member: glucuronate isomerase (EC 5.3.1.12). Genes: uxaC (SAMN04488003_1177, A0A1H8GND3)
  D-glucuronate = D-fructuronate [RHEA:13049]
  aldehydo-D-galacturonate = keto-D-tagaturonate [RHEA:27702]
Member: mannonate dehydratase (EC 4.2.1.8). Genes: uxuA (SAMN04488003_1383, A0A1H8JIR2)
  D-mannonate = 2-dehydro-3-deoxy-D-gluconate + H2O [RHEA:20097]
